A KEGG organism pathway
Organism: Ficedula albicollis (collared flycatcher) (Eukaryotes > Animals > Birds > Passeriformes)
The steps and any description are KEGG's general ones. This genome's genes are matched to them by orthology.

Reactions:
- Capecitabine (JAN/USP/INN) => 5'-Deoxy-5-fluorocytidine. Capecitabine + H2O <=> 5'-Deoxy-5-fluorocytidine + 1-Pentanol + CO2 (R08220, EC 3.1.1.1). Catalysed by carboxylesterase 1: 101818796; carboxylesterase 2: 101818606.
- 5'-Deoxy-5-fluorocytidine => Doxifluridine (JP19/INN). 5'-Deoxy-5-fluorocytidine + H2O <=> 5'-Deoxy-5-fluorouridine + Ammonia (R08221, EC 3.5.4.5). Catalysed by cytidine deaminase: CDA (101809011); cytidine deaminase: CDADC1 (101807924).
- Fluorouracil (JP19/USP/INN) => 5,6-Dihydro-5-fluorouracil. 5-FU + NADPH + H+ <=> 5,6-Dihydro-5-fluorouracil + NADP+ (R08226, EC 1.3.1.2). Catalysed by dihydropyrimidine dehydrogenase (NADP+): DPYD (101814169).
- 5,6-Dihydro-5-fluorouracil => alpha-Fluoro-beta-ureidopropionic acid. 5,6-Dihydro-5-fluorouracil + H2O <=> alpha-Fluoro-beta-ureidopropionic acid (R08227, EC 3.5.2.2). Catalysed by dihydropyrimidinase: DPYS (101806098).
- alpha-Fluoro-beta-ureidopropionic acid => alpha-Fluoro-beta-alanine. alpha-Fluoro-beta-ureidopropionic acid + H2O <=> alpha-Fluoro-beta-alanine + CO2 + Ammonia (R08228, EC 3.5.1.6). Catalysed by beta-ureidopropionase: UPB1 (101811213).
- Fluorouracil (JP19/USP/INN) <=> 5-Fluorouridine. 5-FU + alpha-D-Ribose 1-phosphate <=> 5-Fluorouridine + Orthophosphate (R08229, EC 2.4.2.3). Catalysed by uridine phosphorylase: UPP1 (101809968), UPP2 (101817737).
- 5-Fluorouridine => 5-Fluorouridine monophosphate. 5-Fluorouridine + ATP <=> 5-Fluorouridine monophosphate + ADP (R08232, EC 2.7.1.48). Catalysed by uridine kinase: UCK2 (101805869), UCKL1 (101807528), 101808701, UCK1 (101821619).
- 5-Fluorouridine monophosphate => 5-Fluorouridine diphosphate. ATP + 5-Fluorouridine monophosphate <=> ADP + 5-Fluorouridine diphosphate (R11891, EC 2.7.4.14). Catalysed by UMP-CMP kinase: CMPK1 (101807969).
- 5-Fluorouridine diphosphate => 5-Fluorodeoxyuridine diphosphate. 5-Fluorodeoxyuridine diphosphate + Thioredoxin disulfide + H2O <=> 5-Fluorouridine diphosphate + Thioredoxin (R11893, EC 1.17.4.1). Catalysed by ribonucleoside-diphosphate reductase subunit M1: RRM1 (101812731); ribonucleoside-diphosphate reductase subunit M2: RRM2 (101815464), RRM2B (101819545).
- 5-Fluorodeoxyuridine diphosphate => 5-Fluorodeoxyuridine triphosphate. ATP + 5-Fluorodeoxyuridine diphosphate <=> ADP + 5-Fluorodeoxyuridine triphosphate (R11895, EC 2.7.4.6). Catalysed by nucleoside-diphosphate kinase: 101806316, NME6 (101807054), NME3 (101807788), NME4 (101811599), NME7 (101818215), 107603315.
- 5-Fluorodeoxyuridine triphosphate => 5-Fluorodeoxyuridine monophosphate. 5-Fluorodeoxyuridine triphosphate + H2O <=> 5-Fluorodeoxyuridine monophosphate + Diphosphate (R11896, EC 3.6.1.23). Catalysed by dUTP diphosphatase: DUT (101817477).
- 5-Fluorodeoxyuridine monophosphate => 5-Fluorodeoxyuridine diphosphate. ATP + 5-Fluorodeoxyuridine monophosphate <=> ADP + 5-Fluorodeoxyuridine diphosphate (R11892, EC 2.7.4.14). Catalysed by UMP-CMP kinase: CMPK1.
- 5-Fluorouridine diphosphate => 5-Fluorouridine triphosphate. ATP + 5-Fluorouridine diphosphate <=> ADP + 5-Fluorouridine triphosphate (R11894, EC 2.7.4.6). Catalysed by nucleoside-diphosphate kinase: 101806316, NME6, NME3, NME4, NME7, 107603315.
- Floxuridine (USP/INN) => 5-Fluorodeoxyuridine monophosphate. 5-Fluorodeoxyuridine + ATP <=> 5-Fluorodeoxyuridine monophosphate + ADP (R08233, EC 2.7.1.21). Catalysed by thymidine kinase: TK1 (101810002), TK2 (101816204).
- Fluorouracil (JP19/USP/INN) => 5-Fluorouridine monophosphate. 5-FU + 5-Phospho-alpha-D-ribose 1-diphosphate <=> 5-Fluorouridine monophosphate + Diphosphate (R08231, EC 2.4.2.10). Catalysed by uridine monophosphate synthetase: UMPS (101810877).
- Mercaptopurine (INN) => 6-Thiourate. 6-Mercaptopurine + 2 H2O + 2 Oxygen <=> 6-Thiourate + 2 Hydrogen peroxide (R08235, EC 1.17.3.2). Catalysed by xanthine dehydrogenase/oxidase: XDH (101819038).
- Mercaptopurine (INN) => 6-Methylmercaptopurine. 6-Mercaptopurine + S-Adenosyl-L-methionine <=> 6-Methylmercaptopurine + S-Adenosyl-L-homocysteine (R08236, EC 2.1.1.67). Catalysed by thiopurine S-methyltransferase: TPMT (101821511).
- 6-Methylmercaptopurine => 6-Methylthiopurine 5'-monophosphate ribonucleotide. 6-Methylmercaptopurine + 5-Phospho-alpha-D-ribose 1-diphosphate <=> 6-Methylthiopurine 5'-monophosphate ribonucleotide + Diphosphate (R08238, EC 2.4.2.8). Catalysed by hypoxanthine phosphoribosyltransferase: 101813437, HPRT1 (101818301).
- Mercaptopurine (INN) => 6-Thioinosine-5'-monophosphate. 6-Mercaptopurine + 5-Phospho-alpha-D-ribose 1-diphosphate <=> 6-Thioinosine-5'-monophosphate + Diphosphate (R08237, EC 2.4.2.8). Catalysed by hypoxanthine phosphoribosyltransferase: 101813437, HPRT1.
- 6-Thioinosine-5'-monophosphate => 6-Methylthiopurine 5'-monophosphate ribonucleotide. 6-Thioinosine-5'-monophosphate + S-Adenosyl-L-methionine <=> 6-Methylthiopurine 5'-monophosphate ribonucleotide + S-Adenosyl-L-homocysteine (R08239, EC 2.1.1.67). Catalysed by thiopurine S-methyltransferase: TPMT.
- 6-Thioinosine-5'-monophosphate => 6-Thioxanthine 5'-monophosphate. 6-Thioinosine-5'-monophosphate + NAD+ + H2O <=> 6-Thioxanthine 5'-monophosphate + NADH + H+ (R08240, EC 1.1.1.205). Catalysed by IMP dehydrogenase: IMPDH2 (101808363).
- 6-Thioxanthine 5'-monophosphate => 6-Thioguanosine monophosphate. 6-Thioxanthine 5'-monophosphate + ATP + L-Glutamine + H2O <=> 6-Thioguanosine monophosphate + AMP + Diphosphate + L-Glutamate (R08244, EC 6.3.5.2). Catalysed by GMP synthase (glutamine-hydrolysing): GMPS (101806119).
- 6-Thioguanosine monophosphate => 6-Methylthioguanosine monophosphate. 6-Thioguanosine monophosphate + S-Adenosyl-L-methionine <=> 6-Methylthioguanosine monophosphate + S-Adenosyl-L-homocysteine (R08246, EC 2.1.1.67). Catalysed by thiopurine S-methyltransferase: TPMT.
- 6-Mercaptopurine ribonucleoside triphosphate => 6-Thioinosine-5'-monophosphate. 6-Mercaptopurine ribonucleoside triphosphate + H2O <=> 6-Thioinosine-5'-monophosphate + Diphosphate (R08243, EC 3.6.1.66). Catalysed by XTP/dITP diphosphohydrolase: ITPA (101821134).
- Tioguanine (INN) => 6-Thioguanosine monophosphate. Thioguanine + 5-Phospho-alpha-D-ribose 1-diphosphate <=> 6-Thioguanosine monophosphate + Diphosphate (R08245, EC 2.4.2.8). Catalysed by hypoxanthine phosphoribosyltransferase: 101813437, HPRT1.
- Isoniazid (JP19/USP/INN) => N-Acetylisoniazid. Acetyl-CoA + Isoniazid <=> CoA + N-Acetylisoniazid (R08248, EC 2.3.1.5). Catalysed by arylamine N-acetyltransferase: NAT1 (101810372), 101810563, 101810753.
- N-Acetylisoniazid => Isonicotinic acid + Acetylhydrazine. N-Acetylisoniazid + H2O <=> Acetylhydrazine + Isonicotinic acid (R08249, EC 3.1.1.1). Catalysed by carboxylesterase 1: 101818796.
- Acetylhydrazine => N,N'-Diacetylhydrazine. Acetyl-CoA + Acetylhydrazine <=> CoA + N,N'-Diacetylhydrazine (R08250, EC 2.3.1.5). Catalysed by arylamine N-acetyltransferase: NAT1, 101810563, 101810753.
- Hydrazine => Acetylhydrazine. Acetyl-CoA + Hydrazine <=> CoA + Acetylhydrazine (R11902, EC 2.3.1.5). Catalysed by arylamine N-acetyltransferase: NAT1, 101810563, 101810753.
- Hepatotoxins => R-S-Glutathione. Hepatotoxins + Glutathione <=> R-S-Glutathione (R11905, EC 2.5.1.18). Catalysed by glutathione S-transferase: MGST1 (101807241), 101807521, GSTO1 (101809130), MGST3 (101810555), 101815100, GSTM5 (101815301), 101817074, 101817275, 101817294, 101817654, 101818177.
- Isoniazid (JP19/USP/INN) => Hydrazine + Isonicotinic acid. Isoniazid + H2O <=> Isonicotinic acid + Hydrazine (R08251, EC 3.1.1.1). Catalysed by carboxylesterase 1: 101818796.
- Irinotecan (INN) => SN-38. Irinotecan + H2O <=> SN-38 + 1,4'-Bipiperidine-1'-carboxylic acid (R08255, EC 3.1.1.1). Catalysed by carboxylesterase 1: 101818796; carboxylesterase 2: 101818606.
- SN-38 => SN38 glucuronide. SN-38 + UDP-glucuronate <=> SN38 glucuronide + UDP (R08259, EC 2.4.1.17). Catalysed by glucuronosyltransferase: 101813090, UGT2B17 (101813682), 101816485, 101816874, UGT1A1 (101817057), 101818561, 101818752, 101818948, 101821535.
- SN38 glucuronide => SN-38. SN38 glucuronide + H2O <=> SN-38 + D-Glucuronate (R08260, EC 3.2.1.31). Catalysed by beta-glucuronidase: GUSB (101810074).
- NPC => SN-38. NPC + H2O <=> SN-38 + 4-Amino-1-piperidinecarboxylic acid (R08258, EC 3.1.1.1). Catalysed by carboxylesterase 1: 101818796; carboxylesterase 2: 101818606.
- Isoniazid (JP19/USP/INN) => Isonicotinoyl radical. Isoniazid + Hydrogen peroxide <=> Isonicotinoyl radical + Diimine + 2 H2O (R11906, EC 1.11.2.2). Catalysed by myeloperoxidase: EPX (101813304), MPO (101820562).

Name of this pathway: Drug metabolism - other enzymes - Ficedula albicollis (collared flycatcher)
KEGG pathway fab00983
Class: Metabolism > Xenobiotics biodegradation and metabolism
